Organism: Morganella morganii subsp. morganii KT. Proteins placed by automatic annotation (unreviewed entries).

Sub-pathway: IMP from 5-formamido-1-(5-phospho-D-ribosyl)imidazole-4-carboxamide
Step 1 of 1: IMP cyclohydrolase (EC 3.5.4.10); phosphoribosylaminoimidazolecarboxamide formyltransferase (EC 2.1.2.3). Genes: purH (MU9_716, J7TAU7)
  IMP + H2O = 5-formamido-1-(5-phospho-D-ribosyl)imidazole-4-carboxamide [RHEA:18445]
  (6R)-10-formyltetrahydrofolate + 5-amino-1-(5-phospho-beta-D-ribosyl)imidazole-4-carboxamide = 5-formamido-1-(5-phospho-D-ribosyl)imidazole-4-carboxamide + (6S)-5,6,7,8-tetrahydrofolate [RHEA:22192]

Sub-pathway: N(1)-(5-phospho-D-ribosyl)glycinamide from 5-phospho-alpha-D-ribose 1-diphosphate
Step 1 of 2: amidophosphoribosyltransferase (EC 2.4.2.14). Genes: purF (MU9_2572, J7SL21)
  5-phospho-beta-D-ribosylamine + L-glutamate + diphosphate = 5-phospho-alpha-D-ribose 1-diphosphate + L-glutamine + H2O [RHEA:14905]
Step 2 of 2: phosphoribosylamine--glycine ligase (EC 6.3.4.13). Genes: purD (MU9_715, J7TW76)
  5-phospho-beta-D-ribosylamine + glycine + ATP = N(1)-(5-phospho-beta-D-ribosyl)glycinamide + ADP + phosphate + H(+) [RHEA:17453]

Sub-pathway: N(2)-formyl-N(1)-(5-phospho-D-ribosyl)glycinamide from N(1)-(5-phospho-D-ribosyl)glycinamide (10-formyl THF route)
Step 1 of 1: phosphoribosylglycinamide formyltransferase 1 (EC 2.1.2.2). Genes: purN (MU9_2500, J7TFV3)
  N(1)-(5-phospho-beta-D-ribosyl)glycinamide + (6R)-10-formyltetrahydrofolate = N(2)-formyl-N(1)-(5-phospho-beta-D-ribosyl)glycinamide + (6S)-5,6,7,8-tetrahydrofolate + H(+) [RHEA:15053]

Sub-pathway: N(2)-formyl-N(1)-(5-phospho-D-ribosyl)glycinamide from N(1)-(5-phospho-D-ribosyl)glycinamide (formate route)
Step 1 of 1: phosphoribosylglycinamide formyltransferase 2 (EC 6.3.1.21). Genes: purT (MU9_1092, J7SKS3)
  N(1)-(5-phospho-beta-D-ribosyl)glycinamide + formate + ATP = N(2)-formyl-N(1)-(5-phospho-beta-D-ribosyl)glycinamide + ADP + phosphate + H(+) [RHEA:24829]

Sub-pathway: 5-amino-1-(5-phospho-D-ribosyl)imidazole from N(2)-formyl-N(1)-(5-phospho-D-ribosyl)glycinamide
Step 1 of 2: phosphoribosylformylglycinamidine synthase (EC 6.3.5.3). Genes: purL (MU9_1680, M1SLE6)
  N(2)-formyl-N(1)-(5-phospho-beta-D-ribosyl)glycinamide + L-glutamine + ATP + H2O = 2-formamido-N(1)-(5-O-phospho-beta-D-ribosyl)acetamidine + L-glutamate + ADP + phosphate + H(+) [RHEA:17129]
Step 2 of 2: phosphoribosylformylglycinamidine cyclo-ligase (EC 6.3.3.1). Genes: purM (MU9_2499, M1SAW5)
  2-formamido-N(1)-(5-O-phospho-beta-D-ribosyl)acetamidine + ATP = 5-amino-1-(5-phospho-beta-D-ribosyl)imidazole + ADP + phosphate + H(+) [RHEA:23032]

Sub-pathway: 5-amino-1-(5-phospho-D-ribosyl)imidazole-4-carboxylate from 5-amino-1-(5-phospho-D-ribosyl)imidazole (N5-CAIR route)
Step 1 of 2: 5-(carboxyamino)imidazole ribonucleotide synthase (EC 6.3.4.18). Genes: purK (MU9_3185, J7TMH1)
  5-amino-1-(5-phospho-beta-D-ribosyl)imidazole + hydrogencarbonate + ATP = 5-carboxyamino-1-(5-phospho-D-ribosyl)imidazole + ADP + phosphate + 2 H(+) [RHEA:19317]
Step 2 of 2: 5-(carboxyamino)imidazole ribonucleotide mutase (EC 5.4.99.18). Genes: purE (MU9_3184, M1SJH3)
  5-carboxyamino-1-(5-phospho-D-ribosyl)imidazole + H(+) = 5-amino-1-(5-phospho-D-ribosyl)imidazole-4-carboxylate [RHEA:13193]

Sub-pathway: 5-amino-1-(5-phospho-D-ribosyl)imidazole-4-carboxamide from 5-amino-1-(5-phospho-D-ribosyl)imidazole-4-carboxylate
Step 1 of 2: phosphoribosylaminoimidazolesuccinocarboxamide synthase (EC 6.3.2.6). Genes: purC (MU9_2475, J7TFX1)
  5-amino-1-(5-phospho-D-ribosyl)imidazole-4-carboxylate + L-aspartate + ATP = (2S)-2-[5-amino-1-(5-phospho-beta-D-ribosyl)imidazole-4-carboxamido]succinate + ADP + phosphate + 2 H(+) [RHEA:22628]
Step 2 of 2: adenylosuccinate lyase (EC 4.3.2.2). Genes: MU9_2699 (J7U486)
  (2S)-2-[5-amino-1-(5-phospho-beta-D-ribosyl)imidazole-4-carboxamido]succinate = 5-amino-1-(5-phospho-beta-D-ribosyl)imidazole-4-carboxamide + fumarate [RHEA:23920]
  N(6)-(1,2-dicarboxyethyl)-AMP = fumarate + AMP [RHEA:16853]

Sub-pathway: formate from 10-formyl-5,6,7,8-tetrahydrofolate
Step 1 of 1: formyltetrahydrofolate deformylase (EC 3.5.1.10). Genes: purU (MU9_2323, J7SJS2)
  (6R)-10-formyltetrahydrofolate + H2O = (6S)-5,6,7,8-tetrahydrofolate + formate + H(+) [RHEA:19833]

Pathway: IMP biosynthesis via de novo pathway (purine metabolism) in Morganella morganii subsp. morganii KT.
